Organism: Actinidia chinensis
Source: MapMan bin assignment (PLAZA 5.0)

Genes assigned to this bin (1):
- Actinidia36845

MapMan bin: Cell wall organisation > hemicellulose > xylan > biosynthesis > xylosyltransferase activities > xylosyltransferase (IRX10)
Identifier: 21.2.2.1.3.2
Parent bin: Cell wall organisation > hemicellulose > xylan > biosynthesis > xylosyltransferase activities
